Organism: Prosthecobacter vanneervenii. Proteins placed by automatic annotation (unreviewed entries).

Member: ribonucleoside-diphosphate reductase (EC 1.17.4.1). Genes: HNQ65_003290 (A0A7W7YCN2), HNQ65_003289 (A0A7W7YCQ7)
  a 2'-deoxyribonucleoside 5'-diphosphate + [thioredoxin]-disulfide + H2O = a ribonucleoside 5'-diphosphate + [thioredoxin]-dithiol [RHEA:23252]

Pathway: DNA replication (genetic information processing) in Prosthecobacter vanneervenii.
